# Photosynthesis > photophosphorylation > photosystem I > LHC-I complex > component LHCa1

Organism: Malus domestica
Source: MapMan bin assignment (PLAZA 5.0)

Genes assigned to this bin (1):
- MD07G1175900

Identifier: 1.1.4.1.1
Parent bin: Photosynthesis > photophosphorylation > photosystem I > LHC-I complex
